Organism: Campylobacter lari RM2100. Proteins placed by automatic annotation (unreviewed entries).

Member: S-adenosylmethionine:tRNA ribosyltransferase-isomerase (EC 2.4.99.17). Genes: queA (Cla_0662, B9KG06)
  7-aminomethyl-7-carbaguanosine(34) in tRNA + S-adenosyl-L-methionine = epoxyqueuosine(34) in tRNA + adenine + L-methionine + 2 H(+) [RHEA:32155]

Pathway: tRNA-queuosine biosynthesis (trna modification) in Campylobacter lari RM2100.
